Nitrogen metabolism - Staphylococcus carnosus subsp. carnosus
KEGG pathway sca00910
Organism: Staphylococcus carnosus subsp. carnosus (Prokaryotes > Bacteria > Bacilli > Staphylococcus)
Projected from a reference pathway through KEGG orthologs, so not all of it need apply to this organism.
Class: Metabolism > Energy metabolism

[Assimilatory nitrate reduction, nitrate => ammonia (module M00531, partly present)]
1) Nitrate <=> Nitrite. Nitrite + Acceptor + H2O <=> Nitrate + Reduced acceptor (R00798, EC 1.7.99.-). Catalysed by nitrate reductase / nitrite oxidoreductase, alpha subunit: narG (SCA_1894); nitrate reductase / nitrite oxidoreductase, beta subunit: narH (SCA_1893); nitrate reductase gamma subunit: narI (SCA_1891).
2) Nitrite => Ammonia. Ammonia + 3 NAD+ + 2 H2O <=> Nitrite + 3 NADH + 3 H+ (R00787, EC 1.7.1.4). Catalysed by nitrite reductase [NAD(P)H] small subunit: nirD (SCA_1896); nitrite reductase [NAD(P)H] large subunit: nirB (SCA_1897). Alternatively: Ammonia + 3 NADP+ + 2 H2O <=> Nitrite + 3 NADPH + 3 H+ (R00789, EC 1.7.1.4). Catalysed by nitrite reductase [NAD(P)H] small subunit: nirD; nitrite reductase [NAD(P)H] large subunit: nirB.

[Further reactions]
Nitrate => Nitrite. Nitrate + Hydroquinone <=> Nitrite + Quinone + H2O (R09497, EC 1.7.5.1). Catalysed by nitrate reductase / nitrite oxidoreductase, alpha subunit: narG; nitrate reductase / nitrite oxidoreductase, beta subunit: narH; nitrate reductase gamma subunit: narI.
Carbamoyl phosphate => Carbamate. ATP + Carbamate <=> ADP + Carbamoyl phosphate (R01395, EC 2.7.2.2). Catalysed by carbamate kinase: arcC (SCA_2252), arcC (SCA_2049), arcC (SCA_2256).
Ammonia => L-Glutamine. ATP + L-Glutamate + Ammonia <=> ADP + Orthophosphate + L-Glutamine (R00253, EC 6.3.1.2). Catalysed by glutamine synthetase: glnA (SCA_0957), SCA_2364.
L-Glutamate <=> Ammonia. L-Glutamate + NAD+ + H2O <=> 2-Oxoglutarate + Ammonia + NADH + H+ (R00243, EC 1.4.1.2). Catalysed by glutamate dehydrogenase: gudB (SCA_0566).
L-Glutamate <=> Ammonia. L-Glutamate + NADP+ + H2O <=> 2-Oxoglutarate + Ammonia + NADPH + H+ (R00248, EC 1.4.1.13). Catalysed by glutamate synthase (NADPH) large chain: gltB (SCA_0105); glutamate synthase (NADPH) small chain: gltD (SCA_0106).
L-Glutamine => L-Glutamate. 2 L-Glutamate + NADP+ <=> L-Glutamine + 2-Oxoglutarate + NADPH + H+ (R00114, EC 1.4.1.13). Catalysed by glutamate synthase (NADPH) large chain: gltB; glutamate synthase (NADPH) small chain: gltD.
CO2 => HCO3-. HCO3- + H+ <=> CO2 + H2O (R10092, EC 4.2.1.1). Catalysed by carbonic anhydrase: SCA_1457.
2-Nitropropane => Nitrite. Ethylnitronate + Oxygen + Reduced FMN <=> Acetaldehyde + Nitrite + FMN + H2O (R00025, EC 1.13.12.16). Catalysed by nitronate monooxygenase: SCA_0524.
Formamide => Ammonia + Formate. Formamide + H2O <=> Formate + Ammonia (R00524, EC 3.5.1.49). Catalysed by formamidase: fmdA (SCA_2142).
